# Secondary metabolism > phenolics > flavonoid synthesis and modification > flavonoid glycosylation > flavonol-3-O-rhamnosyltransferase

Organism: Arabidopsis thaliana
Source: MapMan bin assignment (Mercator4 X4, Ensembl Plants 39)

Genes assigned to this bin (4):
AT5G17040, UGT78D1, UGT78D2, UGT78D3

Identifier: 9.2.2.9.3
Parent bin: Secondary metabolism > phenolics > flavonoid synthesis and modification > flavonoid glycosylation
